L-lysine biosynthesis via AAA pathway in Botryotinia calthae

Class: Amino-acid biosynthesis. Proteins placed by automatic annotation (unreviewed entries).

Sub-pathway: L-alpha-aminoadipate from 2-oxoglutarate
Step 1 of 5: homocitrate synthase (EC 2.3.3.14). Genes: BOTCAL_0253g00070 (A0A4Y8CZ25)
  acetyl-CoA + 2-oxoglutarate + H2O = (2R)-homocitrate + CoA + H(+) [RHEA:12929]
Step 3 of 5: homoaconitate hydratase (EC 4.2.1.36). Genes: BOTCAL_0316g00090 (A0A4Y8CTT5)
  (2R,3S)-homoisocitrate = cis-homoaconitate + H2O [RHEA:15485]

Sub-pathway: L-lysine from L-alpha-aminoadipate (fungal route)
Step 1 of 3: L-aminoadipate-semialdehyde dehydrogenase (EC 1.2.1.31); L-2-aminoadipate reductase (EC 1.2.1.95). Genes: BOTCAL_0447g00040 (A0A4Y8CNV8)
  (S)-2-amino-6-oxohexanoate + NADP(+) + H2O = L-2-aminoadipate + NADPH + 2 H(+) [RHEA:12304]
  (S)-2-amino-6-oxohexanoate + AMP + diphosphate + NADP(+) = L-2-aminoadipate + NADPH + ATP + H(+) [RHEA:46936]
  (S)-2-amino-6-oxohexanoate + NAD(+) + H2O = L-2-aminoadipate + NADH + 2 H(+) [RHEA:12308]
Step 3 of 3: saccharopine dehydrogenase (NAD(+), L-lysine-forming) (EC 1.5.1.7). Genes: BOTCAL_0128g00320 (A0A4Y8D6C1)
  L-saccharopine + NAD(+) + H2O = L-lysine + 2-oxoglutarate + NADH + H(+) [RHEA:12440]
